Organism: Thiohalobacter thiocyanaticus FOKN1, genome GCF_002356355.1 (Gammaproteobacteria); 6 of 13 orthologous groups of one pathway present.

- PanB, Ketopantoate hydroxymethyltransferase (COG0413; EC 2.1.2.11): CFK21_RS12560 (WP_096366980.1, 266 aa)
  (6R)-5,10-methylene-5,6,7,8-tetrahydrofolate + 3-methyl-2-oxobutanoate + H2O = 2-dehydropantoate + (6S)-5,6,7,8-tetrahydrofolate
- PanD, Aspartate 1-decarboxylase (COG0853; EC 4.1.1.11): CFK21_RS12550 (WP_096366978.1, 126 aa)
  L-aspartate + H(+) = beta-alanine + CO2
- PanC, Pantothenate synthetase (pantoate--beta-alanine ligase, AMP-forming) (COG0414; EC 6.3.2.1): CFK21_RS12555 (WP_096366979.1, 287 aa)
  (R)-pantoate + beta-alanine + ATP = (R)-pantothenate + AMP + diphosphate + H(+)
- CoaBC, Phosphopantothenoylcysteine synthetase (COG0452; EC 4.1.1.36;EC 6.3.2.5): CFK21_RS14825 (WP_096367379.1, 418 aa)
  N-[(R)-4-phosphopantothenoyl]-L-cysteine + H(+) = (R)-4'-phosphopantetheine + CO2; (R)-4'-phosphopantothenate + L-cysteine + CTP = N-[(R)-4-phosphopantothenoyl]-L-cysteine + CMP + diphosphate + H(+)
- CoaD, Phosphopantetheine adenylyltransferase (COG0669; EC 2.7.7.3): CFK21_RS14905 (WP_096367394.1, 159 aa)
  (R)-4'-phosphopantetheine + ATP + H(+) = 3'-dephospho-CoA + diphosphate
- CoaE, Dephospho-CoA kinase (COG0237; EC 2.7.1.24): CFK21_RS12940 (WP_096367049.1, 205 aa)
  3'-dephospho-CoA + ATP = ADP + CoA + H(+)
Not found in this genome: PanE (COG1893), GadA (COG0076), aPPS (COG1701), CoaA (COG1072), PanK (COG5146), PoK (COG1829), CAB4 (COG1019)

Pathway or system: Pantothenate/CoA biosynthesis.
